Peroxisome - Micromonospora terminaliae
KEGG pathway mtem04146
Organism: Micromonospora terminaliae (Prokaryotes > Bacteria > Actinomycetota > Micromonospora)
Projected from a reference pathway through KEGG orthologs, so not all of it need apply to this organism.
Class: Cellular Processes > Transport and catabolism

Genes
- GCE86_06260: CoA transferase [K01796; EC 5.1.99.4]
- GCE86_08310: acyl-CoA oxidase [K00232; EC 1.3.3.6]
- GCE86_05955: AMP-binding protein [K01897; EC 6.2.1.3]
- GCE86_07840: AMP-binding protein [K01897; EC 6.2.1.3]
- GCE86_16525: AMP-binding protein [K01897; EC 6.2.1.3]
- GCE86_17045: AMP-binding protein [K01897; EC 6.2.1.3]
- GCE86_22805: AMP-binding protein [K01897; EC 6.2.1.3]
- nudC (GCE86_21085): NAD(+) diphosphatase [K03426; EC 3.6.1.22]
- nudC (GCE86_24570): NAD(+) diphosphatase [K03426; EC 3.6.1.22]
- GCE86_29925: NUDIX domain-containing protein [K03426; EC 3.6.1.22]
- GCE86_14530: FAD-binding protein [K00803; EC 2.5.1.26]
- GCE86_09460: FAD-dependent oxidoreductase [K00273; EC 1.4.3.3]
- GCE86_21460: NADP-dependent isocitrate dehydrogenase [K00031; EC 1.1.1.42]
- GCE86_25840: hydroxymethylglutaryl-CoA lyase [K01640; EC 4.1.3.4]
- GCE86_03660: catalase [K03781; EC 1.11.1.6]
